MapMan bin: Multi-process regulation > circadian clock system > evening element regulation > clock factor (REVEILLE)
Species: Lotus japonicus
Database: MapMan bin assignment (PLAZA 5.0)
Identifier: 27.1.6.2
Parent bin: Multi-process regulation > circadian clock system > evening element regulation

Genes assigned to this bin (4):
Lj5g0022711, Lj3g0026260, Lj5g0024443, Lj2g0027185
